A KEGG organism pathway
Organism: Streptomyces actuosus (Prokaryotes > Bacteria > Actinomycetota > Streptomyces)
Projected from a reference pathway through KEGG orthologs, so not all of it need apply to this organism.
Only part of this genome's gene assignments is listed here.

[Reactions]
* p-Tolualdehyde => Toluate. p-Tolualdehyde + NADP+ + H2O <=> Toluate + NADPH + H+ (R05289, EC 1.2.1.28). Catalysed by benzaldehyde dehydrogenase (NAD): DMT42_02185.
* 2-Methylbenzaldehyde => o-Toluate. 2-Methylbenzaldehyde + NADP+ + H2O <=> o-Toluate + NADPH + H+ (R05663, EC 1.2.1.28). Catalysed by benzaldehyde dehydrogenase (NAD): DMT42_02185.
* 3-Methylbenzaldehyde => m-Methylbenzoate. 3-Methylbenzaldehyde + NADP+ + H2O <=> m-Methylbenzoate + NADPH + H+ (R05664, EC 1.2.1.28). Catalysed by benzaldehyde dehydrogenase (NAD): DMT42_02185.

This pathway is Xylene degradation - Streptomyces actuosus.
KEGG pathway sact00622
Class: Metabolism > Xenobiotics biodegradation and metabolism
